LPS core biosynthesis in Tepidimonas charontis

Class: Bacterial outer membrane biogenesis. Proteins placed by automatic annotation (unreviewed entries).

Member: lipid IVA 3-deoxy-D-manno-octulosonic acid transferase (EC 2.4.99.12). Genes: waaA (Tchar_00228, A0A554XK20)
  lipid IVA (E. coli) + CMP-3-deoxy-beta-D-manno-octulosonate = alpha-Kdo-(2->6)-lipid IVA (E. coli) + CMP + H(+) [RHEA:28066]
